Organism: Azotobacter chroococcum NCIMB 8003. Proteins placed by automatic annotation (unreviewed entries).

Member: pyruvate, water dikinase (EC 2.7.9.2). Genes: ppsA (Achr_23280, A0A0C4WMV5)
  pyruvate + ATP + H2O = phosphoenolpyruvate + AMP + phosphate + 2 H(+) [RHEA:11364]
Member: glucose-6-phosphate isomerase (EC 5.3.1.9). Genes: pgi (Achr_19690, A0A0C4WM26), pgi (Achr_7920, A0A0C4WPY5), pgi (Achr_25900, A0A0C4WUA7)
  alpha-D-glucose 6-phosphate = beta-D-fructose 6-phosphate [RHEA:11816]
Member: triose-phosphate isomerase (EC 5.3.1.1). Genes: tpiA-3 (Achr_2670, A0A0C4WL33)
  D-glyceraldehyde 3-phosphate = dihydroxyacetone phosphate [RHEA:18585]
Member: phosphoenolpyruvate carboxykinase (ATP) (EC 4.1.1.49). Genes: pckA (Achr_35610, A0A0C4WVW6)
  oxaloacetate + ATP = phosphoenolpyruvate + ADP + CO2 [RHEA:18617]

Pathway: gluconeogenesis (carbohydrate biosynthesis) in Azotobacter chroococcum NCIMB 8003.
